9601 (GEMsforTrophicLevels): Transport reactions (part 4 of 20)
Organism: Pongo abelii
4114 reactions and 588 genes.

470. Glycoursodeoxycholic acid 3-sulfate via bicarbonate countertransport (GUDCA3St)
   HCO3- [cytosol] + Glycoursodeoxycholic acid 3-sulfate [extracellular] <=> HCO3- [extracellular] + Glycoursodeoxycholic acid 3-sulfate [cytosol]
   Genes: LOC100448597
   Evidence: PMID 19131563

471. Glycoursodeoxycholic acid 3-sulfate ABC bile acid transporter (GUDCA3Sabc)
   ATP [cytosol] + H2O [cytosol] + Glycoursodeoxycholic acid 3-sulfate [cytosol] => ADP [cytosol] + H+ [cytosol] + Pi [cytosol] + Glycoursodeoxycholic acid 3-sulfate [extracellular]
   Genes: ABCC2 or ABCC4 or ABCC3
   Evidence: PMID 19131563, 25210150

472. hyocholic acid transport via bicarbonate countertransport (HYOCHOLt)
   HCO3- [cytosol] + Hyocholic acid; gamma-Muricholate [extracellular] <=> HCO3- [extracellular] + Hyocholic acid; gamma-Muricholate [cytosol]
   Genes: LOC100448597 or ENSPPYG00000006559 or SLC51A
   Evidence: PMID 25210150, 26579438

473. hyocholic acid ABC bile acid transporter (HYOCHOLabc)
   ATP [cytosol] + H2O [cytosol] + Hyocholic acid; gamma-Muricholate [cytosol] => ADP [cytosol] + H+ [cytosol] + Pi [cytosol] + Hyocholic acid; gamma-Muricholate [extracellular]
   Genes: ABCC2 or ABCC3 or ABCB11
   Evidence: PMID 25210150, 26579438

474. hyocholic acid transport via sodium cotransport (HYOCHOLt2)
   2 Na+ [extracellular] + Hyocholic acid; gamma-Muricholate [extracellular] => 2 Na+ [cytosol] + Hyocholic acid; gamma-Muricholate [cytosol]
   Genes: SLC10A2 or SLC10A1
   Evidence: PMID 25210150, 26579438

475. Bile salt transport (hyocholic acid) (HYOCHOLtr)
   Hyocholic acid; gamma-Muricholate [cytosol] <=> Hyocholic acid; gamma-Muricholate [endoplasmic reticulum]
   Evidence: PMID 15975683

476. Isochenodeoxycholic acid transport via bicarbonate countertransport (ICDCHOLt)
   HCO3- [cytosol] + Isochenodeoxycholic acid; 3beta,7alpha-Dihydroxy-5beta-cholanic acid [extracellular] <=> HCO3- [extracellular] + Isochenodeoxycholic acid; 3beta,7alpha-Dihydroxy-5beta-cholanic acid [cytosol]
   Genes: LOC100448597 or ENSPPYG00000006559 or SLC51A
   Evidence: PMID 25210150, 26579438

477. Isochenodeoxycholic acid ABC bile acid transporter (ICDCHOLabc)
   ATP [cytosol] + H2O [cytosol] + Isochenodeoxycholic acid; 3beta,7alpha-Dihydroxy-5beta-cholanic acid [cytosol] => ADP [cytosol] + H+ [cytosol] + Pi [cytosol] + Isochenodeoxycholic acid; 3beta,7alpha-Dihydroxy-5beta-cholanic acid [extracellular]
   Genes: ABCC2 or ABCC4 or ABCC3 or ABCB11
   Evidence: PMID 25210150, 26579438, 23506869

478. Isochenodeoxycholic acid transport via sodium cotransport (ICDCHOLt2)
   2 Na+ [extracellular] + Isochenodeoxycholic acid; 3beta,7alpha-Dihydroxy-5beta-cholanic acid [extracellular] => 2 Na+ [cytosol] + Isochenodeoxycholic acid; 3beta,7alpha-Dihydroxy-5beta-cholanic acid [cytosol]
   Genes: SLC10A2 or SLC10A1
   Evidence: PMID 25210150, 26579438

479. Isocholic acid transport via bicarbonate countertransport (ISOCHOLt)
   HCO3- [cytosol] + Isochenodeoxycholic acid; 3beta,7alpha,12alpha-Trihydroxy-5beta-cholanic acid [extracellular] <=> HCO3- [extracellular] + Isochenodeoxycholic acid; 3beta,7alpha,12alpha-Trihydroxy-5beta-cholanic acid [cytosol]
   Genes: LOC100448597 or ENSPPYG00000006559 or SLC51A
   Evidence: PMID 25210150, 26579438

480. Isocholic acid ABC bile acid transporter (ISOCHOLabc)
   ATP [cytosol] + H2O [cytosol] + Isochenodeoxycholic acid; 3beta,7alpha,12alpha-Trihydroxy-5beta-cholanic acid [cytosol] => ADP [cytosol] + H+ [cytosol] + Pi [cytosol] + Isochenodeoxycholic acid; 3beta,7alpha,12alpha-Trihydroxy-5beta-cholanic acid [extracellular]
   Genes: ABCC2 or ABCC4 or ABCC3 or ABCB11
   Evidence: PMID 25210150, 26579438, 23506869

481. Isocholic acid transport via sodium cotransport (ISOCHOLt2)
   2 Na+ [extracellular] + Isochenodeoxycholic acid; 3beta,7alpha,12alpha-Trihydroxy-5beta-cholanic acid [extracellular] => 2 Na+ [cytosol] + Isochenodeoxycholic acid; 3beta,7alpha,12alpha-Trihydroxy-5beta-cholanic acid [cytosol]
   Genes: SLC10A2 or SLC10A1
   Evidence: PMID 25210150, 26579438

482. Lithocholic acid 3-sulfate transport via bicarbonate countertransport (LCA3St)
   HCO3- [cytosol] + Lithocholic acid 3-sulfate [extracellular] <=> HCO3- [extracellular] + Lithocholic acid 3-sulfate [cytosol]
   Genes: LOC100448597
   Evidence: PMID 19131563

483. Lithocholic acid 3-sulfate ABC bile acid transporter (LCA3Sabc)
   ATP [cytosol] + H2O [cytosol] + Lithocholic acid 3-sulfate [cytosol] => ADP [cytosol] + H+ [cytosol] + Pi [cytosol] + Lithocholic acid 3-sulfate [extracellular]
   Genes: ABCC2 or ABCC4 or ABCC3
   Evidence: PMID 19131563, 25210150

484. Taurocholic acid 3-sulfate transport via bicarbonate countertransport (TCA3St)
   HCO3- [cytosol] + Taurocholic acid 3-sulfate [extracellular] <=> HCO3- [extracellular] + Taurocholic acid 3-sulfate [cytosol]
   Genes: LOC100448597
   Evidence: PMID 19131563

485. Taurochenodeoxycholic acid 3-sulfate transport via bicarbonate countertransport (TCDCA3St)
   HCO3- [cytosol] + Taurochenodeoxycholic acid 3-sulfate [extracellular] <=> HCO3- [extracellular] + Taurochenodeoxycholic acid 3-sulfate [cytosol]
   Genes: LOC100448597
   Evidence: PMID 19131563

486. Taurodeoxycholic acid 3-sulfate transport via bicarbonate countertransport (TDCA3St)
   HCO3- [cytosol] + Taurodeoxycholic acid 3-sulfate [extracellular] <=> HCO3- [extracellular] + Taurodeoxycholic acid 3-sulfate [cytosol]
   Genes: LOC100448597
   Evidence: PMID 19131563

487. taurohyocholic acid transport via bicarbonate countertransport (THYOCHOLt)
   HCO3- [cytosol] + Taurohyocholic acid; N-(3alpha,6alpha,7alpha-Trihydroxy-5beta-cholan-24-oyl)taurine [extracellular] <=> HCO3- [extracellular] + Taurohyocholic acid; N-(3alpha,6alpha,7alpha-Trihydroxy-5beta-cholan-24-oyl)taurine [cytosol]
   Genes: LOC100448597 or ENSPPYG00000006559 or SLC51A
   Evidence: PMID 25210150, 26579438

488. Tauroursodeoxycholic acid 3-sulfate transport via bicarbonate countertransport (TUDCA3St)
   HCO3- [cytosol] + Tauroursodeoxycholic acid 3-sulfate [extracellular] <=> HCO3- [extracellular] + Tauroursodeoxycholic acid 3-sulfate [cytosol]
   Genes: LOC100448597
   Evidence: PMID 19131563

489. Ursocholic acid transport via bicarbonate countertransport (UCHOLt)
   HCO3- [cytosol] + Ursocholic acid; 3alpha,7beta,12alpha-Trihydroxy-5beta-cholan-24-oic acid; 3alpha,7beta,12alpha-Trihydroxy-5beta-cholanic acid; 7beta-Hydroxyisocholic acid; 7-Epicholic acid [extracellular] <=> HCO3- [extracellular] + Ursocholic acid; 3alpha,7beta,12alpha-Trihydroxy-5beta-cholan-24-oic acid; 3alpha,7beta,12alpha-Trihydroxy-5beta-cholanic acid; 7beta-Hydroxyisocholic acid; 7-Epicholic acid [cytosol]
   Genes: LOC100448597 or ENSPPYG00000006559 or SLC51A
   Evidence: PMID 25210150, 26579438

490. Ursodeoxycholic acid 3-sulfate transport via bicarbonate countertransport (UDCA3St)
   HCO3- [cytosol] + Ursodeoxycholic acid 3-sulfate [extracellular] <=> HCO3- [extracellular] + Ursodeoxycholic acid 3-sulfate [cytosol]
   Genes: LOC100448597
   Evidence: PMID 19131563

491. Ursodeoxycholic acid transport via bicarbonate countertransport (UDCHOLt)
   HCO3- [cytosol] + ursodeoxycholate [extracellular] <=> HCO3- [extracellular] + ursodeoxycholate [cytosol]
   Genes: LOC100448597 or ENSPPYG00000006559 or SLC51A
   Evidence: PMID 25210150, 26579438

492. Transport of Bile Acid, Ursodeoxycholate, Active Transport (HC02194te)
   ATP [cytosol] + H2O [cytosol] + ursodeoxycholate [cytosol] => ADP [cytosol] + H+ [cytosol] + Pi [cytosol] + ursodeoxycholate [extracellular]
   Genes: ABCC2 or ABCC4 or ABCC3 or ABCB11
   Evidence: PMID 19498215

493. Ursodeoxycholic acid transport via sodium cotransport (UDCHOLt2)
   2 Na+ [extracellular] + ursodeoxycholate [extracellular] => 2 Na+ [cytosol] + ursodeoxycholate [cytosol]
   Genes: SLC10A2 or SLC10A1
   Evidence: PMID 25210150, 26579438

494. Ursodeoxycholic acid 3-sulfate ABC bile acid transporter (UDCA3Sabc)
   ATP [cytosol] + H2O [cytosol] + Ursodeoxycholic acid 3-sulfate [cytosol] => ADP [cytosol] + H+ [cytosol] + Pi [cytosol] + Ursodeoxycholic acid 3-sulfate [extracellular]
   Genes: ABCC2 or ABCC4 or ABCC3
   Evidence: PMID 19131563, 25210150

495. Ursocholic acid ABC bile acid transporter (UCHOLabc)
   ATP [cytosol] + H2O [cytosol] + Ursocholic acid; 3alpha,7beta,12alpha-Trihydroxy-5beta-cholan-24-oic acid; 3alpha,7beta,12alpha-Trihydroxy-5beta-cholanic acid; 7beta-Hydroxyisocholic acid; 7-Epicholic acid [cytosol] => ADP [cytosol] + H+ [cytosol] + Pi [cytosol] + Ursocholic acid; 3alpha,7beta,12alpha-Trihydroxy-5beta-cholan-24-oic acid; 3alpha,7beta,12alpha-Trihydroxy-5beta-cholanic acid; 7beta-Hydroxyisocholic acid; 7-Epicholic acid [extracellular]
   Genes: ABCC2 or ABCC4 or ABCC3 or ABCB11
   Evidence: PMID 25210150, 26579438, 23506869

496. Ursocholic acid transport via sodium cotransport (UCHOLt2)
   2 Na+ [extracellular] + Ursocholic acid; 3alpha,7beta,12alpha-Trihydroxy-5beta-cholan-24-oic acid; 3alpha,7beta,12alpha-Trihydroxy-5beta-cholanic acid; 7beta-Hydroxyisocholic acid; 7-Epicholic acid [extracellular] => 2 Na+ [cytosol] + Ursocholic acid; 3alpha,7beta,12alpha-Trihydroxy-5beta-cholan-24-oic acid; 3alpha,7beta,12alpha-Trihydroxy-5beta-cholanic acid; 7beta-Hydroxyisocholic acid; 7-Epicholic acid [cytosol]
   Genes: SLC10A2 or SLC10A1
   Evidence: PMID 25210150, 26579438

497. Tauroursodeoxycholic acid 3-sulfate ABC bile acid transporter (TUDCA3Sabc)
   ATP [cytosol] + H2O [cytosol] + Tauroursodeoxycholic acid 3-sulfate [cytosol] => ADP [cytosol] + H+ [cytosol] + Pi [cytosol] + Tauroursodeoxycholic acid 3-sulfate [extracellular]
   Genes: ABCC2 or ABCC4 or ABCC3
   Evidence: PMID 19131563, 25210150

498. taurohyocholic acid ABC bile acid transporter (THYOCHOLabc)
   ATP [cytosol] + H2O [cytosol] + Taurohyocholic acid; N-(3alpha,6alpha,7alpha-Trihydroxy-5beta-cholan-24-oyl)taurine [cytosol] => ADP [cytosol] + H+ [cytosol] + Pi [cytosol] + Taurohyocholic acid; N-(3alpha,6alpha,7alpha-Trihydroxy-5beta-cholan-24-oyl)taurine [extracellular]
   Genes: ABCC2 or ABCC3 or ABCB11
   Evidence: PMID 25210150, 26579438

499. taurohyocholic acid transport via sodium cotransport (THYOCHOLt2)
   2 Na+ [extracellular] + Taurohyocholic acid; N-(3alpha,6alpha,7alpha-Trihydroxy-5beta-cholan-24-oyl)taurine [extracellular] => 2 Na+ [cytosol] + Taurohyocholic acid; N-(3alpha,6alpha,7alpha-Trihydroxy-5beta-cholan-24-oyl)taurine [cytosol]
   Genes: SLC10A2 or SLC10A1
   Evidence: PMID 25210150, 26579438

500. Taurodeoxycholic acid 3-sulfate ABC bile acid transporter (TDCA3Sabc)
   ATP [cytosol] + H2O [cytosol] + Taurodeoxycholic acid 3-sulfate [cytosol] => ADP [cytosol] + H+ [cytosol] + Pi [cytosol] + Taurodeoxycholic acid 3-sulfate [extracellular]
   Genes: ABCC2 or ABCC4 or ABCC3
   Evidence: PMID 19131563, 25210150

501. Taurochenodeoxycholic acid 3-sulfate ABC bile acid transporter (TCDCA3Sabc)
   ATP [cytosol] + H2O [cytosol] + Taurochenodeoxycholic acid 3-sulfate [cytosol] => ADP [cytosol] + H+ [cytosol] + Pi [cytosol] + Taurochenodeoxycholic acid 3-sulfate [extracellular]
   Genes: ABCC2 or ABCC4 or ABCC3
   Evidence: PMID 19131563, 25210150

502. Taurocholic acid 3-sulfate ABC bile acid transporter (TCA3Sabc)
   ATP [cytosol] + H2O [cytosol] + Taurocholic acid 3-sulfate [cytosol] => ADP [cytosol] + H+ [cytosol] + Pi [cytosol] + Taurocholic acid 3-sulfate [extracellular]
   Genes: ABCC2 or ABCC4 or ABCC3
   Evidence: PMID 19131563, 25210150

503. Transport of Bile Acid, Sulfochenodeoxycholate, Active Transport (HC02220te)
   ATP [cytosol] + H2O [cytosol] + sulfochenodeoxycholate [cytosol] => ADP [cytosol] + H+ [cytosol] + Pi [cytosol] + sulfochenodeoxycholate [extracellular]
   Genes: ABCC2 or ABCC4 or ABCC3
   Evidence: PMID 19498215

504. HMR_5439
   2 Na+ [extracellular] + sulfochenodeoxycholate [extracellular] => 2 Na+ [cytosol] + sulfochenodeoxycholate [cytosol]
   Genes: SLC10A2 or SLC10A1
   Evidence: PMID 11076396, 11819755, 17404808, 6384004

505. HMR_6056
   triiodothyronine [cytosol] <=> triiodothyronine [extracellular]
   Genes: SLC16A2
   Evidence: PMID 12883891, 12856180, 11023036, 1554704, 18021224, 4553030, 793184, 8725559, 8781017, 12739169

506. HMR_6797
   triiodothyronine [cytosol] <=> triiodothyronine [endoplasmic reticulum]

507. HMR_6101
   HCO3- [cytosol] + prostaglandin E2 [extracellular] => HCO3- [extracellular] + prostaglandin E2 [cytosol]
   Genes: SLCO1A2 or SLCO3A1 or SLCO4A1

508. HMR_8935
   ATP [cytosol] + H2O [cytosol] + prostaglandin E2 [cytosol] => ADP [cytosol] + H+ [cytosol] + Pi [cytosol] + prostaglandin E2 [extracellular]
   Genes: ABCC4

509. HMR_6246
   prostaglandin E2 [extracellular] => prostaglandin E2 [cytosol]
   Genes: SLCO3A1 or SLC22A1 or SLC22A2 or SLC22A3
   Evidence: PMID 12883891, 12856180, 11023036, 1554704, 18021224, 4553030, 793184, 8725559, 8781017, 12739169

510. Transport of Prostaglandin E2, Endoplasmatic Reticulum (PROSTGE2t2r), EC 6.2.1.2
   prostaglandin E2 [endoplasmic reticulum] <=> prostaglandin E2 [cytosol]

511. Transport of Prostaglandin E2, Mitochondrial (PROSTGE2t2m)
   prostaglandin E2 [mitochondria] <=> prostaglandin E2 [cytosol]

512. HMR_6525
   chloride [extracellular] + HCO3- [cytosol] => chloride [cytosol] + HCO3- [extracellular]
   Genes: SLC4A1 or SLC4A3 or SLC4A9 or SLC26A4 or SLC26A3 or SLC4A2

513. HMR_6532
   2 chloride [extracellular] + HCO3- [cytosol] => 2 chloride [cytosol] + HCO3- [extracellular]
   Genes: SLC4A8 or SLC4A10 or SLC26A6

514. HMR_6534
   chloride [extracellular] + 2 HCO3- [cytosol] => chloride [cytosol] + 2 HCO3- [extracellular]
   Genes: SLC26A9 or ENSPPYG00000015940 or SLC26A8 or SLC26A7

515. HMR_7651
   estradiol-17beta 3-glucuronide [extracellular] + HCO3- [cytosol] => estradiol-17beta 3-glucuronide [cytosol] + HCO3- [extracellular]
   Genes: SLCO1C1 or LOC100448597 or SLCO1A2 or SLCO4A1

516. HMR_7650
   ATP [cytosol] + estradiol-17beta 3-glucuronide [cytosol] + H2O [cytosol] => ADP [cytosol] + estradiol-17beta 3-glucuronide [extracellular] + H+ [cytosol] + Pi [cytosol]
   Genes: ABCC4

517. 17Beta-Estradiol 3-Glucosiduronic Acid Transport by ABCa8 (ESTRAABCtc)
   ATP [cytosol] + estradiol-17beta 3-glucuronide [extracellular] + H2O [cytosol] => ADP [cytosol] + estradiol-17beta 3-glucuronide [cytosol] + H+ [cytosol] + Pi [cytosol]
   Genes: ABCA8

518. HMR_7649
   estradiol-17beta 3-glucuronide [cytosol] <=> estradiol-17beta 3-glucuronide [endoplasmic reticulum]
   Genes: SLCO1C1 or LOC100448597 or SLCO1A2 or SLCO4A1

519. HMR_8076
   2 HCO3- [cytosol] + Na+ [cytosol] => 2 HCO3- [extracellular] + Na+ [extracellular]
   Genes: SLC4A5 or SLC4A7 or SLC4A4 or SLC4A9

520. HMR_8077
   3 HCO3- [cytosol] + Na+ [cytosol] => 3 HCO3- [extracellular] + Na+ [extracellular]
   Genes: SLC4A5 or SLC4A7 or SLC4A4 or SLC4A9

521. HMR_8551
   HCO3- [cytosol] + leukotriene C4 [extracellular] => HCO3- [extracellular] + leukotriene C4 [cytosol]
   Genes: LOC100448597

522. HMR_1082
   leukotriene C4 [cytosol] => leukotriene C4 [extracellular]
   Genes: ENSPPYG00000007135
   Evidence: PMID 2753893, 10064732

523. Leukotriene Transport by ABCa8 (LEUKABCtc)
   ATP [cytosol] + H2O [cytosol] + leukotriene C4 [extracellular] => ADP [cytosol] + H+ [cytosol] + leukotriene C4 [cytosol] + Pi [cytosol]
   Genes: ABCA8

524. HMR_8635
   bilirubin [extracellular] + HCO3- [cytosol] => bilirubin [cytosol] + HCO3- [extracellular]
   Genes: LOC100448597

525. HMR_8879
   glycocholate [extracellular] + HCO3- [cytosol] => glycocholate [cytosol] + HCO3- [extracellular]
   Genes: LOC100448597 or SLCO1A2

526. HMR_1852
   glycocholate [cytosol] + lepidimoide [cytosol] <=> glycocholate [extracellular] + lepidimoide [extracellular]
   Genes: SLC10A1
   Evidence: PMID 15975683

527. Bile Acid Intracellular Transport (GCHOLAte), EC 2.4.1.88
   glycocholate [extracellular] <=> glycocholate [cytosol]

528. Bile Acid Intracellular Transport (GCHOLAtx)
   glycocholate [peroxisome] <=> glycocholate [cytosol]

529. HMR_1859
   glycochenodeoxycholate [cytosol] + lepidimoide [cytosol] <=> glycochenodeoxycholate [extracellular] + lepidimoide [extracellular]

530. Bile Acid Intracellular Transport (DGCHOLte), EC 1.14.19.1
   glycochenodeoxycholate [extracellular] <=> glycochenodeoxycholate [cytosol]

531. Bile Acid Intracellular Transport (DGCHOLtx), EC 1.14.19.1
   glycochenodeoxycholate [peroxisome] <=> glycochenodeoxycholate [cytosol]

532. HMR_8937
   HCO3- [cytosol] + prostaglandin I2 [extracellular] => HCO3- [extracellular] + prostaglandin I2 [cytosol]

533. HMR_1309
   prostaglandin I2 [cytosol] <=> prostaglandin I2 [endoplasmic reticulum]

534. Formation of Prostaglandin I2 (PROSTGI2c)
   prostaglandin I2 <=> 15-Keto-Prostaglandin F2A  (cytosol)
   Evidence: PMID 21962087

535. Transport of 15-Keto-Prostaglandin F2A, Lactate Antiport (15KPROSTGF2t), EC 3.1.1.4
   L-lactate [extracellular] + 15-Keto-Prostaglandin F2A [cytosol] <=> L-lactate [cytosol] + 15-Keto-Prostaglandin F2A [extracellular]
   Evidence: PMID 11997326

536. HMR_6018
   L-lactate [cytosol] + pyruvate [extracellular] <=> L-lactate [extracellular] + pyruvate [cytosol]
   Genes: SLC16A1 or SLC16A4 or SLC16A7 or SLC16A6 or ARMC7 or SLC16A3 or SLC16A8
   Evidence: PMID 12739169

537. HMR_5998
   H+ [extracellular] + L-lactate [extracellular] => H+ [cytosol] + L-lactate [cytosol]
   Genes: SLC16A1 or SLC16A4 or SLC16A7 or SLC16A6 or ARMC7 or SLC16A3 or SLC16A8
   Evidence: PMID 12739169, 18305372

538. HMR_6033
   acetate [extracellular] + L-lactate [cytosol] <=> acetate [cytosol] + L-lactate [extracellular]
   Genes: SLC16A1 or SLC16A4 or SLC16A7 or SLC16A6 or ARMC7 or SLC16A3 or SLC16A8
   Evidence: PMID 12739169

539. HMR_6015
   acetate [cytosol] + pyruvate [extracellular] <=> acetate [extracellular] + pyruvate [cytosol]
   Genes: SLC16A1 or SLC16A4 or SLC16A7 or SLC16A6 or ARMC7 or SLC16A3 or SLC16A8
   Evidence: PMID 12739169

540. HMR_4935
   acetate [extracellular] + H+ [extracellular] => acetate [cytosol] + H+ [cytosol]
   Genes: SLC16A1 or SLC16A4 or SLC16A7 or SLC16A6 or ARMC7 or SLC16A3 or SLC16A8
   Evidence: PMID 12107270, 12739169, 12829793, 17173541, 17245649, 18305372, 18375207, 8476015, 8557697, 9651205, 9786900

541. HMR_6031
   acetate [cytosol] + formate [extracellular] <=> acetate [extracellular] + formate [cytosol]
   Genes: SLC16A1 or SLC16A4 or SLC16A7 or SLC16A6 or ARMC7 or SLC16A3 or SLC16A8
   Evidence: PMID 12739169

542. HMR_6032
   acetate [cytosol] + propanoate [extracellular] <=> acetate [extracellular] + propanoate [cytosol]
   Genes: SLC16A1 or SLC16A4 or SLC16A7 or SLC16A6 or ARMC7 or SLC16A3 or SLC16A8
   Evidence: PMID 12739169

543. HMR_6034
   acetate [cytosol] + butyrate [extracellular] <=> acetate [extracellular] + butyrate [cytosol]
   Genes: SLC16A1 or SLC16A4 or SLC16A7 or SLC16A6 or ARMC7 or SLC16A3 or SLC16A8
   Evidence: PMID 12739169

544. HMR_6035
   acetate [cytosol] + retinoate [extracellular] <=> acetate [extracellular] + retinoate [cytosol]
   Genes: SLC16A1 or SLC16A4 or SLC16A7 or SLC16A6 or ARMC7 or SLC16A3 or SLC16A8
   Evidence: PMID 12739169

545. HMR_6020
   pyruvate [cytosol] + retinoate [extracellular] <=> pyruvate [extracellular] + retinoate [cytosol]
   Genes: SLC16A1 or SLC16A4 or SLC16A7 or SLC16A6 or ARMC7 or SLC16A3 or SLC16A8
   Evidence: PMID 12739169

546. HMR_4928
   H+ [extracellular] + pyruvate [extracellular] => H+ [cytosol] + pyruvate [cytosol]
   Genes: SLC16A1 or SLC16A4 or SLC16A7 or SLC16A6 or ARMC7 or SLC16A3 or SLC16A8
   Evidence: PMID 12739169, 18305372

547. HMR_6016
   formate [cytosol] + pyruvate [extracellular] <=> formate [extracellular] + pyruvate [cytosol]
   Genes: SLC16A1 or SLC16A4 or SLC16A7 or SLC16A6 or ARMC7 or SLC16A3 or SLC16A8
   Evidence: PMID 12739169

548. HMR_6037
   formate [cytosol] + propanoate [extracellular] <=> formate [extracellular] + propanoate [cytosol]
   Genes: SLC16A1 or SLC16A4 or SLC16A7 or SLC16A6 or ARMC7 or SLC16A3 or SLC16A8
   Evidence: PMID 12739169

549. HMR_6038
   formate [extracellular] + L-lactate [cytosol] <=> formate [cytosol] + L-lactate [extracellular]
   Genes: SLC16A1 or SLC16A4 or SLC16A7 or SLC16A6 or ARMC7 or SLC16A3 or SLC16A8
   Evidence: PMID 12739169

550. HMR_6039
   butyrate [cytosol] + formate [extracellular] <=> butyrate [extracellular] + formate [cytosol]
   Genes: SLC16A1 or SLC16A4 or SLC16A7 or SLC16A6 or ARMC7 or SLC16A3 or SLC16A8
   Evidence: PMID 12739169

551. HMR_6043
   butyrate [cytosol] + propanoate [extracellular] <=> butyrate [extracellular] + propanoate [cytosol]
   Genes: SLC16A1 or SLC16A4 or SLC16A7 or SLC16A6 or ARMC7 or SLC16A3 or SLC16A8
   Evidence: PMID 12739169

552. HMR_6048
   butyrate [extracellular] + L-lactate [cytosol] <=> butyrate [cytosol] + L-lactate [extracellular]
   Genes: SLC16A1 or SLC16A4 or SLC16A7 or SLC16A6 or ARMC7 or SLC16A3 or SLC16A8
   Evidence: PMID 12739169

553. HMR_6051
   butyrate [cytosol] + retinoate [extracellular] <=> butyrate [extracellular] + retinoate [cytosol]
   Genes: SLC16A1 or SLC16A4 or SLC16A7 or SLC16A6 or ARMC7 or SLC16A3 or SLC16A8
   Evidence: PMID 12739169

554. Butyrate Transport by Smct1 (BUTSMCT1)
   butyrate [extracellular] + Na+ [extracellular] <=> butyrate [cytosol] + Na+ [cytosol]
   Genes: SLC5A8

555. Butyrate Mitochondrial Transport via Proton Symport, Reversible (BUTt2m)
   butyrate [cytosol] + H+ [cytosol] <=> H+ [mitochondria] + butyrate [mitochondria]
   Genes: SLC16A1

556. Butyrate Transport via Proton Symport, Reversible (BUTt2r)
   butyrate [extracellular] + H+ [extracellular] <=> butyrate [cytosol] + H+ [cytosol]
   Genes: SLC16A1
   Evidence: PMID 10510291, 11827462, 12739169, 7835905, 8476015, 9508842, 9649795, 9824713

557. HMR_6040
   formate [cytosol] + retinoate [extracellular] <=> formate [extracellular] + retinoate [cytosol]
   Genes: SLC16A1 or SLC16A4 or SLC16A7 or SLC16A6 or ARMC7 or SLC16A3 or SLC16A8
   Evidence: PMID 12739169

558. HMR_6044
   propanoate [cytosol] + retinoate [extracellular] <=> propanoate [extracellular] + retinoate [cytosol]
   Genes: SLC16A1 or SLC16A4 or SLC16A7 or SLC16A6 or ARMC7 or SLC16A3 or SLC16A8
   Evidence: PMID 12739169

559. HMR_6017
   propanoate [cytosol] + pyruvate [extracellular] <=> propanoate [extracellular] + pyruvate [cytosol]
   Genes: SLC16A1 or SLC16A4 or SLC16A7 or SLC16A6 or ARMC7 or SLC16A3 or SLC16A8
   Evidence: PMID 12739169

560. HMR_6042
   L-lactate [cytosol] + propanoate [extracellular] <=> L-lactate [extracellular] + propanoate [cytosol]
   Genes: SLC16A1 or SLC16A4 or SLC16A7 or SLC16A6 or ARMC7 or SLC16A3 or SLC16A8
   Evidence: PMID 12739169

561. HMR_6049
   L-lactate [cytosol] + retinoate [extracellular] <=> L-lactate [extracellular] + retinoate [cytosol]
   Genes: SLC16A1 or SLC16A4 or SLC16A7 or SLC16A6 or ARMC7 or SLC16A3 or SLC16A8
   Evidence: PMID 12739169

562. HMR_8515
   L-lactate [extracellular] + Na+ [extracellular] => L-lactate [cytosol] + Na+ [cytosol]
   Genes: SLC5A8

563. HMR 9622 (HMR_9622)
   L-lactate [cytosol] + urate [extracellular] => L-lactate [extracellular] + urate [cytosol]
   Genes: SLC22A12

564. Transport of Prostaglandin A2, Lactate Antiport (C05953t)
   L-lactate [extracellular] + prostaglandin A2 [cytosol] <=> L-lactate [cytosol] + prostaglandin A2 [extracellular]
   Evidence: PMID 11997326

565. HMR_5411
   H+ [cytosol] + L-lactate [cytosol] <=> H+ [mitochondria] + L-lactate [mitochondria]
   Genes: SLC16A1
   Evidence: PMID 12811560, 18305372

566. HMR_3007
   H+ [cytosol] + L-lactate [cytosol] <=> H+ [peroxisome] + L-lactate [peroxisome]
   Genes: SLC16A1
   Evidence: PMID 12739169, 18305372

567. Lactate Transport (LACLt)
   L-lactate [peroxisome] => L-lactate [cytosol]

568. Transport of L-Lactate via Diffusion, Mitochondrial (L_LACtcm), EC 2.3.1.21
   L-lactate [cytosol] => L-lactate [mitochondria]
   Genes: AQP9
   Evidence: PMID 12096044, 16126913, 9733774

569. Transport of Prostaglandin J2, Lactate Antiport (C05957t)
   L-lactate [extracellular] + prostaglandin J2 [cytosol] <=> L-lactate [cytosol] + prostaglandin J2 [extracellular]
   Evidence: PMID 11997326

570. Transport of Prostaglandin E3, Lactate Antiport (C06439t)
   L-lactate [extracellular] + prostaglandin E3 [cytosol] <=> L-lactate [cytosol] + prostaglandin E3 [extracellular]
   Evidence: PMID 11997326

571. Transport of 6-Oxo-Prostaglandin F1Alpha, Lactate Antiport (CE0955te)
   6-oxo-prostaglandin F1alpha [cytosol] + L-lactate [extracellular] <=> L-lactate [cytosol] + 6-oxo-prostaglandin F1alpha [extracellular]
   Evidence: PMID 11997326

572. Transport of 15-Deoxy-Pgd2, Antiport with Lactate (CE5304t)
   15-deoxy-PGD2 [cytosol] + L-lactate [extracellular] <=> L-lactate [cytosol] + 15-deoxy-PGD2 [extracellular]
   Evidence: PMID 11997326

573. HMR_6269
   prostaglandin E3 [cytosol] <=> prostaglandin E3 [extracellular]
   Evidence: PMID 12883891, 12856180, 11023036, 1554704, 18021224, 4553030, 793184, 8725559, 8781017, 12739169

574. Transport of Prostaglandin J2, Diffusion (C05957td)
   prostaglandin J2 [cytosol] <=> prostaglandin J2 [extracellular]

575. HMR_6260
   prostaglandin A2 [cytosol] <=> prostaglandin A2 [extracellular]
   Evidence: PMID 12883891, 12856180, 11023036, 1554704, 18021224, 4553030, 793184, 8725559, 8781017, 12739169

576. HMR_5446
   ATP [cytosol] + H2O [cytosol] + urate [cytosol] => ADP [cytosol] + H+ [cytosol] + Pi [cytosol] + urate [extracellular]
   Genes: ABCC4
   Evidence: PMID 16586096

577. HMR_9198
   urate [extracellular] => urate [cytosol]
   Genes: SLC2A9

578. HMR_8721
   retinoate [cytosol] <=> retinoate [extracellular]

579. HMR_8722
   retinoate [cytosol] => retinoate [endoplasmic reticulum]

580. Retinoate Transport, Nuclear (RAtn), EC 1.5.1.12
   retinoate [cytosol] <=> retinoate [nucleus]
   Evidence: PMID 1503811

581. Propionate Transport, Diffusion (PPAtm)
   propanoate [cytosol] => propanoate [mitochondria]
   Evidence: PMID 8135845

582. Propionate Transport by Smct1 (PPASMCT1)
   Na+ [extracellular] + propanoate [extracellular] <=> Na+ [cytosol] + propanoate [cytosol]
   Genes: SLC5A8

583. Propionate Transport, Diffusion (PPAt)
   propanoate [extracellular] => propanoate [cytosol]
   Evidence: PMID 8135845

584. HMR_4926
   H+ [cytosol] + pyruvate [cytosol] => H+ [mitochondria] + pyruvate [mitochondria]
   Genes: MPC2 or MPC1 or MPC1L
   Evidence: PMID 12739169, 18305372

585. HMR_5426
   acetoacetate [cytosol] + pyruvate [mitochondria] <=> acetoacetate [mitochondria] + pyruvate [cytosol]

586. HMR_4930
   H+ [cytosol] + pyruvate [cytosol] <=> H+ [peroxisome] + pyruvate [peroxisome]
   Genes: SLC16A1 or SLC16A4 or SLC16A7 or SLC16A6 or ARMC7 or SLC16A3 or SLC16A8
   Evidence: PMID 12739169, 18305372

587. Pyruvate Transport by Smct1 (PYRSMCT1)
   Na+ [extracellular] + pyruvate [extracellular] <=> Na+ [cytosol] + pyruvate [cytosol]
   Genes: SLC5A8

588. HMR_6529
   chloride [extracellular] + 2 formate [cytosol] => chloride [cytosol] + 2 formate [extracellular]
   Genes: SLC26A4

589. HMR_8670
   2 chloride [extracellular] + formate [cytosol] => 2 chloride [cytosol] + formate [extracellular]
   Genes: SLC26A6

590. HMR_4944
   formate [cytosol] <=> formate [mitochondria]
   Genes: SLC19A1
   Evidence: PMID 11300510, 16171773, 18288723, 3768436, 911815

591. HMR_8871
   formate [cytosol] <=> formate [nucleus]

592. HMR_4942
   formate [cytosol] <=> formate [endoplasmic reticulum]
   Genes: SLC19A1
   Evidence: PMID 11300510, 16171773, 18288723, 3768436, 911815

593. HMR_5292
   acetate [cytosol] <=> acetate [mitochondria]
   Genes: SLC16A9 or SLC16A12 or SLC16A13
   Evidence: PMID 11004451, 911815

594. Acetate Mitochondrial Transport via Proton Symport (ACt2m), EC 2.1.1.4
   acetate [cytosol] + H+ [cytosol] <=> acetate [mitochondria] + H+ [mitochondria]
   Evidence: PMID 10198029, 15755952

595. HMR_9679
   acetate [peroxisome] <=> acetate [cytosol]

596. HMR_8496
   acetate [cytosol] <=> acetate [Golgi apparatus]
   Genes: SLC16A9 or SLC16A12 or SLC16A13

597. Free Diffusion (r0941)
   HCO3- [cytosol] <=> HCO3- [mitochondria]
   Evidence: PMID 911815

598. Resistance-Nodulation-Cell Division (Rnd) Tcdb:2.A.60.1.14 (r2157)
   glutathionyl-leukotriene C4 [cytosol] + HCO3- [cytosol] + Chenodeoxycholate [extracellular] => glutathionyl-leukotriene C4 [extracellular] + HCO3- [extracellular] + Chenodeoxycholate [cytosol]
   Genes: SLCO1A2
   Evidence: PMID 11076394, 11076396, 14579113

599. ATP-Binding Cassette (ABC) Tcdb:3.A.1.208.2 (r0993)
   ATP [cytosol] + H2O [cytosol] + Chenodeoxycholate [cytosol] => ADP [cytosol] + H+ [cytosol] + Pi [cytosol] + Chenodeoxycholate [extracellular]
   Genes: ABCC2
   Evidence: PMID 14716480, 15209530, 15297262

600. Glycoside-Pentoside-Hexuronide (Gph):Cation Symporter Tcdb:2.A.28.1.1 (r1495)
   2 Na+ [extracellular] + Chenodeoxycholate [extracellular] => 2 Na+ [cytosol] + Chenodeoxycholate [cytosol]
   Genes: SLC10A1
   Evidence: PMID 11076396, 11819755, 17404808, 6384004

601. Facilitated Diffusion (r0994)
   Chenodeoxycholate [cytosol] <=> Chenodeoxycholate [endoplasmic reticulum]
   Evidence: PMID 15975683

602. Formation of Sulfochenodeoxycholate (HC02220c)
   PAPS + Chenodeoxycholate => H+ + PAP + sulfochenodeoxycholate  (cytosol)
   Genes: SULT2A1 or ENSPPYG00000029681
   Evidence: PMID 19131563, 16949895

603. Resistance-Nodulation-Cell Division (Rnd) Tcdb:2.A.60.1.14 (r2158)
   HCO3- [cytosol] + S-glutathionyl-2-4-dinitrobenzene [cytosol] + Chenodeoxycholate [extracellular] => HCO3- [extracellular] + S-glutathionyl-2-4-dinitrobenzene [extracellular] + Chenodeoxycholate [cytosol]
   Genes: SLCO1A2
   Evidence: PMID 11076394, 11076396, 14579113

604. Resistance-Nodulation-Cell Division (Rnd) Tcdb:2.A.60.1.14 (r2159)
   HCO3- [cytosol] + S-glutathionyl-ethacrynic acid [cytosol] + Chenodeoxycholate [extracellular] => HCO3- [extracellular] + S-glutathionyl-ethacrynic acid [extracellular] + Chenodeoxycholate [cytosol]
   Genes: SLCO1A2
   Evidence: PMID 11076394, 11076396, 14579113

605. Resistance-Nodulation-Cell Division (Rnd) Tcdb:2.A.60.1.5 (r2236)
   glutathionyl-leukotriene C4 [cytosol] + HCO3- [cytosol] + 10-HETE [extracellular] => 10-HETE [cytosol] + glutathionyl-leukotriene C4 [extracellular] + HCO3- [extracellular]
   Genes: LOC100448597
   Evidence: PMID 11076396, 14579113

606. Transport of W-Hydroxyl Arachidonic Acid, Active Transport (WHARACHDt)
   10-HETE [cytosol] + ATP [cytosol] + H2O [cytosol] => ADP [cytosol] + H+ [cytosol] + Pi [cytosol] + 10-HETE [extracellular]
   Evidence: PMID 24653705, 9831619, 5555776, 23104810

607. Resistance-Nodulation-Cell Division (Rnd) Tcdb:2.A.60.1.5 (r2237)
   HCO3- [cytosol] + S-glutathionyl-2-4-dinitrobenzene [cytosol] + 10-HETE [extracellular] => 10-HETE [cytosol] + HCO3- [extracellular] + S-glutathionyl-2-4-dinitrobenzene [extracellular]
   Genes: LOC100448597
   Evidence: PMID 11076396, 14579113

608. Transport of W-Hydroxyl Arachidonic Acid, Diffusion (WHARACHDtd)
   10-HETE [cytosol] <=> 10-HETE [extracellular]

609. Resistance-Nodulation-Cell Division (Rnd) Tcdb:2.A.60.1.5 (r2238)
   HCO3- [cytosol] + S-glutathionyl-ethacrynic acid [cytosol] + 10-HETE [extracellular] => 10-HETE [cytosol] + HCO3- [extracellular] + S-glutathionyl-ethacrynic acid [extracellular]
   Genes: LOC100448597
   Evidence: PMID 11076396, 14579113

610. Transport by OATP1B Carriers into Extracellular Space (C05769te3)
   coproporphyrin I [extracellular] + HCO3- [cytosol] => coproporphyrin I [cytosol] + HCO3- [extracellular]
   Genes: LOC100448597
   Evidence: PMID 26383540

611. HMR_9649
   coproporphyrin I [cytosol] <=> coproporphyrin I [extracellular]

612. Transport by Atb Binding Cassette Transporter ABCc2 into Extracellular Space (C05769te), EC 3.6.3.44
   ATP [cytosol] + coproporphyrin I [cytosol] + H2O [cytosol] => ADP [cytosol] + coproporphyrin I [extracellular] + H+ [cytosol] + Pi [cytosol]
   Genes: ABCC2
   Evidence: PMID 19656454

613. Transport by OATP1B Carriers into Extracellular Space (C05770te4), EC 3.6.3.44
   coproporphyrin III [extracellular] + HCO3- [cytosol] => coproporphyrin III [cytosol] + HCO3- [extracellular]
   Genes: SLCO2B1 or LOC100448597
   Evidence: PMID 26383540

614. HMR_9650
   coproporphyrin III [cytosol] <=> coproporphyrin III [extracellular]

615. Transport by Atb Binding Cassette Transporter ABCc2 into Extracellular Space (C05770te)
   ATP [cytosol] + coproporphyrin III [cytosol] + H2O [cytosol] => ADP [cytosol] + coproporphyrin III [extracellular] + H+ [cytosol] + Pi [cytosol]
   Genes: ABCC2 or ABCB6
   Evidence: PMID 19656454, 25573285

616. HMR 7903 (HMR_7903)
   malonate [cytosol] <=> malonate [extracellular]

617. HMR_6055
   thyroxine [cytosol] <=> thyroxine [extracellular]
   Genes: SLCO1C1 or LOC100448597 or SLCO3A1 or SLCO4A1 or SLC16A2
   Evidence: PMID 12883891, 12856180, 11023036, 1554704, 18021224, 4553030, 793184, 8725559, 8781017, 12739169

618. HMR_1913
   2 ATP [cytosol] + 2 H2O [cytosol] + sulfate [cytosol] => 2 ADP [cytosol] + 2 H+ [cytosol] + 2 Pi [cytosol] + sulfate [extracellular]
   Evidence: PMID 15297262

619. HMR_7699
   2 Na+ [extracellular] + sulfate [extracellular] => 2 Na+ [cytosol] + sulfate [cytosol]
   Genes: SLC13A1 or SLC13A4

620. HMR_6530
   chloride [extracellular] + 2 sulfate [cytosol] => chloride [cytosol] + 2 sulfate [extracellular]
   Genes: SLC26A6

621. HMR_7700
   3 Na+ [extracellular] + sulfate [extracellular] => 3 Na+ [cytosol] + sulfate [cytosol]
   Genes: SLC13A1

622. HMR_7770
   sulfate [cytosol] <=> sulfate [lysosome]

623. HMR 9626 (HMR_9626)
   sulfate [endoplasmic reticulum] <=> sulfate [cytosol]

624. Active Transport (r1162), EC 4.1.3.6
   ATP [cytosol] + H2O [cytosol] + sulfate [cytosol] => ADP [cytosol] + H+ [cytosol] + Pi [cytosol] + sulfate [extracellular]
   Evidence: PMID 15297262

625. HMR_8736
   oxalate [cytosol] + 2 sulfate [extracellular] => oxalate [extracellular] + 2 sulfate [cytosol]
   Genes: SLC26A6

626. Transport of 5-Hydroxyindoleacetate (5HOXINDOAtr)
   sulfate [cytosol] + 5-hydroxyindoleacetate [extracellular] <=> 5-hydroxyindoleacetate [cytosol] + sulfate [extracellular]
   Genes: SLC4A1

627. HMR_9590
   2 H+ [extracellular] + sulfate [extracellular] => 2 H+ [cytosol] + sulfate [cytosol]
   Genes: SLC26A1 or ENSPPYG00000015940

628. Transport of Quinolinic Acid (QULNtr)
   sulfate [cytosol] + quinolinate [extracellular] <=> quinolinate [cytosol] + sulfate [extracellular]
   Genes: SLC22A6

629. Transport of Methylmalonate, Antiport with Sulphate (HC00900t2)
   methylmalonate [cytosol] + sulfate [extracellular] <=> sulfate [cytosol] + methylmalonate [extracellular]
   Evidence: PMID 18213522

630. Transport of Methylmalonate, Antiport with Sulphite (HC00900t1)
   methylmalonate [cytosol] + sulfite [extracellular] <=> sulfite [cytosol] + methylmalonate [extracellular]
   Evidence: PMID 18213522

631. Transport of Methylmalonate, Antiport with Thio-Sulphate (HC00900t3)
   methylmalonate [cytosol] + thiosulfate [extracellular] <=> thiosulfate [cytosol] + methylmalonate [extracellular]
   Evidence: PMID 18213522

632. Transport of Methylmalonate, Antiport with Phsophate (HC00900t4)
   methylmalonate [cytosol] + Pi [extracellular] <=> Pi [cytosol] + methylmalonate [extracellular]
   Evidence: PMID 18213522

633. HMR 3951 (HMR_3951)
   Na+ [cytosol] + sulfite [cytosol] <=> Na+ [extracellular] + sulfite [extracellular]

634. HMR_4184, EC 1.8.2.1
   2 ferricytochrome C [mitochondria] + H2O [cytosol] + sulfite [cytosol] => 2 ferrocytochrome C [mitochondria] + 2 H+ [cytosol] + sulfate [cytosol]
   Genes: SUOX
   Evidence: PMID 17459792

635. Indoxyl Sulfate Transport into the Kidney via Oat1 (Slc22A6) (INDSt)
   AKG [cytosol] + Indoxyl Sulfate [extracellular] => AKG [extracellular] + Indoxyl Sulfate [cytosol]
   Genes: SLC22A6
   Evidence: PMID 21476605, 21343587, 21303967

636. Transport of 2-Hydroxy-Glutarate, Extracellular, Antiport (2HYDOGOAT3t)
   AKG [extracellular] + 2-Hydroxy-Glutarate [cytosol] <=> AKG [cytosol] + 2-Hydroxy-Glutarate [extracellular]
   Genes: SLC22A8

637. Transport of Glutarate, Extracellular, Antiport (GLUTAROAT3t)
   AKG [extracellular] + Glutarate [cytosol] <=> AKG [cytosol] + Glutarate [extracellular]
   Genes: SLC22A8

638. Transport by Oat1/Oat3 into Extracellular Space (CE1918te)
   AKG [cytosol] + 5-hydroxytryptophol [extracellular] <=> 5-hydroxytryptophol [cytosol] + AKG [extracellular]
   Genes: SLC22A8 or SLC22A6
   Evidence: PMID 14737013

639. HMR_8771
   ATP [cytosol] + GSH [cytosol] + H2O [cytosol] => ADP [cytosol] + GSH [mitochondria] + H+ [cytosol] + Pi [cytosol]

640. HMR_5442
   ATP [cytosol] + GSH [cytosol] + H2O [cytosol] => ADP [cytosol] + GSH [extracellular] + H+ [cytosol] + Pi [cytosol]
   Genes: ABCC5